# Degradation of flavonoids - Chryseobacterium indoltheticum
KEGG pathway cil00946
Organism: Chryseobacterium indoltheticum (Prokaryotes > Bacteria > Bacteroidota > Chryseobacterium)
The steps and any description are KEGG's general ones. This genome's genes are matched to them by orthology.
Class: Metabolism > Biosynthesis of other secondary metabolites

Reactions
Daidzin => Daidzein. Daidzin + H2O <=> Daidzein + beta-D-Glucose (R13051, EC 3.2.1.21). Catalysed by beta-glucosidase: EG358_09590, bglX (EG358_11520), bglX (EG358_14455), EG358_15220.
Genistin => Genistein. Genistin + H2O <=> Genistein + beta-D-Glucose (R13052, EC 3.2.1.21). Catalysed by beta-glucosidase: EG358_09590, bglX, EG358_15220.
Isoquercitrin => Quercetin. Isoquercitrin + H2O <=> Quercetin + beta-D-Glucose (R13065, EC 3.2.1.21). Catalysed by beta-glucosidase: EG358_09590, bglX, EG358_15220.
Naringenin 7-O-beta-D-glucoside => Naringenin. Naringenin 7-O-beta-D-glucoside + H2O <=> Naringenin + beta-D-Glucose (R13081, EC 3.2.1.21). Catalysed by beta-glucosidase: EG358_09590, bglX, EG358_15220.
